L-leucine biosynthesis in Lactococcus cremoris subsp. cremoris MG1363

Class: Amino-acid biosynthesis. Proteins placed by automatic annotation (unreviewed entries).

Sub-pathway: L-leucine from 3-methyl-2-oxobutanoate
Step 4 of 4: branched-chain-amino-acid transaminase (EC 2.6.1.42). Genes: ilvE (llmg_1181, A2RKG4)
  L-isoleucine + 2-oxoglutarate = (S)-3-methyl-2-oxopentanoate + L-glutamate [RHEA:24801]
  L-valine + 2-oxoglutarate = 3-methyl-2-oxobutanoate + L-glutamate [RHEA:24813]
  L-leucine + 2-oxoglutarate = 4-methyl-2-oxopentanoate + L-glutamate [RHEA:18321]
